Organism: Mus musculus. Proteins placed by automatic annotation (unreviewed entries).

Sub-pathway: AMP from 3',5'-cyclic AMP
Step 1 of 1: 3',5'-cyclic-AMP phosphodiesterase (EC 3.1.4.53). Genes: Pde4d (A2RSH1), Pde8b (A6YR19), Pde4b (B1AWC8), Pde4a (B2RTL2), Pde4c (D3Z2G1)
  3',5'-cyclic AMP + H2O = AMP + H(+) [RHEA:25277]

Not placed at a step:
Other members. Genes: Pde8b (E9PXX4), Pde4b (F6SWX1), Pde4d (F6TAH3), Pde8a (Q3UFX9)

Pathway: 3',5'-cyclic AMP degradation (purine metabolism) in Mus musculus.
